Alpha-ribazole biosynthesis in Paenibacillus sambharensis

Class: Nucleoside biosynthesis. Proteins placed by automatic annotation (unreviewed entries).

Sub-pathway: alpha-ribazole from 5,6-dimethylbenzimidazole
Step 1 of 2: nicotinate-nucleotide--dimethylbenzimidazole phosphoribosyltransferase (EC 2.4.2.21). Genes: cobT (DNH61_08460, A0A2W1LBY1)
  5,6-dimethylbenzimidazole + nicotinate beta-D-ribonucleotide = alpha-ribazole 5'-phosphate + nicotinate + H(+) [RHEA:11196]
